Peptidoglycan biosynthesis in Micromonospora arborensis

Class: Cell wall biogenesis. Proteins placed by automatic annotation (unreviewed entries).

Member: D-alanine--D-alanine ligase (EC 6.3.2.4). Genes: ddl (C7C45_32525, A0A318NAX8), ddl (C7C45_18140, A0A318NHM1), ddl (C7C45_05245, A0A318NTN9)
  2 D-alanine + ATP = D-alanyl-D-alanine + ADP + phosphate + H(+) [RHEA:11224]
Member: UDP-N-acetylmuramate dehydrogenase (EC 1.3.1.98). Genes: murB (C7C45_09530, A0A318NR58), murB (C7C45_01540, A0A318NWL8)
  UDP-N-acetyl-alpha-D-muramate + NADP(+) = UDP-N-acetyl-3-O-(1-carboxyvinyl)-alpha-D-glucosamine + NADPH + H(+) [RHEA:12248]
Member: UDP-N-acetylmuramoyl-L-alanine--D-glutamate ligase (EC 6.3.2.9); UDP-N-acetylmuramoyl-L-alanine--L-glutamate ligase (EC 6.3.2.53). Genes: murD2 (C7C45_01555, A0A318NQS9)
  UDP-N-acetyl-alpha-D-muramoyl-L-alanine + D-glutamate + ATP = UDP-N-acetyl-alpha-D-muramoyl-L-alanyl-D-glutamate + ADP + phosphate + H(+) [RHEA:16429]
  UDP-N-acetyl-alpha-D-muramoyl-L-alanine + L-glutamate + ATP = UDP-N-acetyl-alpha-D-muramoyl-L-alanyl-L-glutamate + ADP + phosphate + H(+) [RHEA:58816]
Member: UDP-N-acetylglucosamine 1-carboxyvinyltransferase (EC 2.5.1.7). Genes: murA (C7C45_14460, A0A318NJW4), murA (C7C45_00580, A0A318NR01)
  phosphoenolpyruvate + UDP-N-acetyl-alpha-D-glucosamine = UDP-N-acetyl-3-O-(1-carboxyvinyl)-alpha-D-glucosamine + phosphate [RHEA:18681]
Member: UDP-N-acetylmuramate--L-alanine ligase (EC 6.3.2.8). Genes: murC (C7C45_13965, A0A318NNB3)
  UDP-N-acetyl-alpha-D-muramate + L-alanine + ATP = UDP-N-acetyl-alpha-D-muramoyl-L-alanine + ADP + phosphate + H(+) [RHEA:23372]
Member: UDP-N-acetylmuramoyl-L-alanyl-D-glutamate--2,6-diaminopimelate ligase (EC 6.3.2.13). Genes: murE (C7C45_13990, A0A318NJP3)
  UDP-N-acetyl-alpha-D-muramoyl-L-alanyl-D-glutamate + meso-2,6-diaminopimelate + ATP = UDP-N-acetyl-alpha-D-muramoyl-L-alanyl-gamma-D-glutamyl-meso-2,6-diaminopimelate + ADP + phosphate + H(+) [RHEA:23676]
Member: UDP-N-acetylmuramoyl-tripeptide--D-alanyl-D-alanine ligase (EC 6.3.2.10). Genes: murF (C7C45_13985, A0A318NKP2)
  D-alanyl-D-alanine + UDP-N-acetyl-alpha-D-muramoyl-L-alanyl-gamma-D-glutamyl-meso-2,6-diaminopimelate + ATP = UDP-N-acetyl-alpha-D-muramoyl-L-alanyl-gamma-D-glutamyl-meso-2,6-diaminopimeloyl-D-alanyl-D-alanine + ADP + phosphate + H(+) [RHEA:28374]
Member: phospho-N-acetylmuramoyl-pentapeptide-transferase (EC 2.7.8.13). Genes: mraY (C7C45_13980, A0A318P2V6)
  UDP-N-acetyl-alpha-D-muramoyl-L-alanyl-gamma-D-glutamyl-meso-2,6-diaminopimeloyl-D-alanyl-D-alanine + di-trans,octa-cis-undecaprenyl phosphate = di-trans,octa-cis-undecaprenyl diphospho-N-acetyl-alpha-D-muramoyl-L-alanyl-D-glutamyl-meso-2,6-diaminopimeloyl-D-alanyl-D-alanine + UMP [RHEA:28386]
Member: undecaprenyldiphospho-muramoylpentapeptide beta-N-acetylglucosaminyltransferase (EC 2.4.1.227). Genes: murG (C7C45_13970, A0A318NPT1)
  di-trans,octa-cis-undecaprenyl diphospho-N-acetyl-alpha-D-muramoyl-L-alanyl-D-glutamyl-meso-2,6-diaminopimeloyl-D-alanyl-D-alanine + UDP-N-acetyl-alpha-D-glucosamine = di-trans,octa-cis-undecaprenyl diphospho-[N-acetyl-alpha-D-glucosaminyl-(1->4)]-N-acetyl-alpha-D-muramoyl-L-alanyl-D-glutamyl-meso-2,6-diaminopimeloyl-D-alanyl-D-alanine + UDP + H(+) [RHEA:31227]
Member: lipid II isoglutaminyl synthase (glutamine-hydrolyzing) (EC 6.3.5.13); glutaminase (EC 3.5.1.2). Genes: gatD (C7C45_14020, A0A318NJ83)
  beta-D-GlcNAc-(1->4)-Mur2Ac(oyl-L-Ala-gamma-D-Glu-L-Lys-D-Ala-D-Ala)-di-trans,octa-cis-undecaprenyl diphosphate + L-glutamine + ATP + H2O = beta-D-GlcNAc-(1->4)-Mur2Ac(oyl-L-Ala-D-isoglutaminyl-L-Lys-D-Ala-D-Ala)-di-trans,octa-cis-undecaprenyl diphosphate + L-glutamate + ADP + phosphate + H(+) [RHEA:57928]
  L-glutamine + H2O = L-glutamate + NH4(+) [RHEA:15889]
Member: lipid II isoglutaminyl synthase (glutamine-hydrolyzing) (EC 6.3.5.13). Genes: murT (C7C45_14015, A0A318NUZ7)
  beta-D-GlcNAc-(1->4)-Mur2Ac(oyl-L-Ala-gamma-D-Glu-L-Lys-D-Ala-D-Ala)-di-trans,octa-cis-undecaprenyl diphosphate + L-glutamine + ATP + H2O = beta-D-GlcNAc-(1->4)-Mur2Ac(oyl-L-Ala-D-isoglutaminyl-L-Lys-D-Ala-D-Ala)-di-trans,octa-cis-undecaprenyl diphosphate + L-glutamate + ADP + phosphate + H(+) [RHEA:57928]
  beta-D-GlcNAc-(1->4)-Mur2Ac(oyl-L-Ala-gamma-D-Glu-L-Lys-D-Ala-D-Ala)-di-trans,octa-cis-undecaprenyl diphosphate + ATP = beta-D-GlcNAc-(1->4)-Mur2Ac(oyl-L-Ala-gamma-D-O-P-Glu-L-Lys-D-Ala-D-Ala)-di-trans,octa-cis-undecaprenyl diphosphate + ADP [RHEA:59488]
  beta-D-GlcNAc-(1->4)-Mur2Ac(oyl-L-Ala-gamma-D-O-P-Glu-L-Lys-D-Ala-D-Ala)-di-trans,octa-cis-undecaprenyl diphosphate + NH4(+) = beta-D-GlcNAc-(1->4)-Mur2Ac(oyl-L-Ala-D-isoglutaminyl-L-Lys-D-Ala-D-Ala)-di-trans,octa-cis-undecaprenyl diphosphate + phosphate + H(+) [RHEA:57932]
Member: UDP-N-acetyl-alpha-D-muramoyl-L-alanyl-L-glutamate epimerase (EC 5.1.1.23). Genes: murL (C7C45_01560, A0A318NQF7)
  UDP-N-acetyl-alpha-D-muramoyl-L-alanyl-L-glutamate + ATP + H2O = UDP-N-acetyl-alpha-D-muramoyl-L-alanyl-D-glutamate + AMP + diphosphate + H(+) [RHEA:58812]
Other members. Genes: C7C45_26860 (A0A318NCG6), C7C45_27510 (A0A318NCQ4), C7C45_21445 (A0A318NFB5), C7C45_21450 (A0A318NFC2), C7C45_22180 (A0A318NIN9)
